RNA polymerase - Aciduliprofundum sp. MAR08-339
KEGG pathway acf03020
Organism: Aciduliprofundum sp. MAR08-339 (Prokaryotes > Archaea > Thermoplasmatota > Aciduliprofundum)
Projected from a reference pathway through KEGG orthologs, so not all of it need apply to this organism.
Class: Genetic Information Processing > Transcription

[Genes]
AciM339_1402: DNA-directed RNA polymerase subunit B [K13798; EC 2.7.7.6]
AciM339_1401: DNA-directed RNA polymerase subunit A' [K03041; EC 2.7.7.6]
AciM339_1400: DNA-directed RNA polymerase, subunit A'' [K03042; EC 2.7.7.6]
AciM339_1557: DNA-directed RNA polymerase, alpha subunit/40 kD subunit [K03047; EC 2.7.7.6]
AciM339_1195: DNA-directed RNA polymerase, subunit L [K03056; EC 2.7.7.6]
AciM339_0481: DNA-directed RNA polymerase subunit E' [K03049; EC 2.7.7.6]
AciM339_0302: hypothetical protein [K03051; EC 2.7.7.6]
AciM339_1403: DNA-directed RNA polymerase, subunit H, RpoH/RPB5 [K03053; EC 2.7.7.6]
AciM339_0075: DNA-directed RNA polymerase, subunit K/omega [K03055; EC 2.7.7.6]
AciM339_1027: DNA-directed RNA polymerase, subunit N (RpoN/RPB10) [K03058; EC 2.7.7.6]
